# Chromatin organisation > post-translational histone modification > histone phosphorylation

Organism: Oryza sativa Kitaake
Source: MapMan bin assignment (PLAZA 5.0)

Chromatin organisation > post-translational histone modification > histone phosphorylation > protein kinase (AURORA) (2):
- OsKitaake01g066108
- OsKitaake03g350100

Chromatin organisation > post-translational histone modification > histone phosphorylation > protein kinase (MLK) (6):
OsKitaake07g048100, OsKitaake01g070000, OsKitaake01g321900, OsKitaake03g371600, OsKitaake05g066700, OsKitaake01g342400

Chromatin organisation > post-translational histone modification > histone phosphorylation > protein kinase (Haspin) (1):
- OsKitaake07g244500

Identifier: 12.3.5
Parent bin: Chromatin organisation > post-translational histone modification
Child terms with annotated genes: Chromatin organisation > post-translational histone modification > histone phosphorylation > protein kinase (AURORA) (2); Chromatin organisation > post-translational histone modification > histone phosphorylation > protein kinase (MLK) (6); Chromatin organisation > post-translational histone modification > histone phosphorylation > protein kinase (Haspin) (1)
